Msra
Organism: Rattus norvegicus (translated from human by orthology)
Evidence: text mining, prediction, high-throughput screens or automatic expansion of pathway diagrams; not curated as such by hand
Identifier: M0RCC8

Text-mined or predicted regulation:
1. A6K6Z2 induces transcription of Msra [GEREDB; PMID 19747232]
2. Transcription factors without a cited paper, each regulates transcription of Msra: A0A8I5ZMQ8, E2f4, Egr1, Esr1, Ets1, Fos, Gata2, Gata3, Hnf4a, Mitf, Prdm14, Runx1, Spi1, Tfap2c [PAZAR, DoRothEA confidence D]; Clock, Satb1, Sox11 [ReMap, DoRothEA confidence D]; Foxa1 [JASPAR, PAZAR, DoRothEA confidence C]